Pyridoxine 5'-phosphate biosynthesis in Symmachiella macrocystis

Class: Cofactor biosynthesis. Proteins placed by automatic annotation (unreviewed entries).

Sub-pathway: pyridoxine 5'-phosphate from D-erythrose 4-phosphate
Step 3 of 5: phosphoserine transaminase (EC 2.6.1.52). Genes: serC (CA54_46460, A0A5C6BAY8)
  O-phospho-L-serine + 2-oxoglutarate = 3-phosphooxypyruvate + L-glutamate [RHEA:14329]
  4-(phosphooxy)-L-threonine + 2-oxoglutarate = (R)-3-hydroxy-2-oxo-4-phosphooxybutanoate + L-glutamate [RHEA:16573]
Step 5 of 5: pyridoxine 5'-phosphate synthase (EC 2.6.99.2). Genes: pdxJ (CA54_16250, A0A5C6BL42)
  3-amino-2-oxopropyl phosphate + 1-deoxy-D-xylulose 5-phosphate = pyridoxine 5'-phosphate + phosphate + 2 H2O + H(+) [RHEA:15265]
